Valine, leucine and isoleucine degradation in Deinococcus geothermalis DSM 11300
Subsystem of EMBL GEMs Deinococcus geothermalis DSM 11300, a genome-scale metabolic model of Deinococcus geothermalis DSM 11300. It holds 4 reactions and 4 genes.
The model file names no subsystems; reactions are grouped by the subsystem or pathway that their identifiers have in BiGG, VMH, KEGG or MetaCyc, so a group may be only a fragment of its pathway.

1. 3-hydroxyacyl-CoA dehydratase (3-hydroxyisobutyryl-CoA) (mitochondria), EC 4.2.1.17
   H2O + 2-Methylprop-2-enoyl-CoA → (S)-3-Hydroxyisobutyryl-CoA  (cytosol)

2. 2 Methylprop 2 enoyl CoA  2 Methylbut 2 enoyl CoA, EC 4.2.1.17
   H2O + Trans-2-Methylbut-2-enoyl-CoA ⇌ (S)-3-Hydroxy-2-methylbutyryl-CoA  (cytosol)
   Genes: WP_011531281.1

3. 3 hydroxyacyl CoA dehydrogenase  2 Methylacetoacetyl CoA, EC 1.1.1.35
   NAD+ + (S)-3-Hydroxy-2-methylbutyryl-CoA ⇌ H+ + NADH + 2-Methyl-3-acetoacetyl-CoA  (cytosol)
   Genes: WP_011529760.1

4. 2-Methylacetyl-CoA thiolase, EC 2.3.1.9
   CoA + 2-Methyl-3-acetoacetyl-CoA → Acetyl-CoA + Propanoyl-CoA  (cytosol)
   Genes: WP_011529761.1 or WP_011530570.1